Organism: Saccharothrix texasensis. Proteins placed by automatic annotation (unreviewed entries).

Sub-pathway: 1-deoxy-D-xylulose 5-phosphate from D-glyceraldehyde 3-phosphate and pyruvate
Step 1 of 1: 1-deoxy-D-xylulose-5-phosphate synthase (EC 2.2.1.7). Genes: dxs (EDD40_2830, A0A3N1H4P5), dxs (EDD40_6751, A0A3N1HG93)
  D-glyceraldehyde 3-phosphate + pyruvate + H(+) = 1-deoxy-D-xylulose 5-phosphate + CO2 [RHEA:12605]

Pathway: 1-deoxy-D-xylulose 5-phosphate biosynthesis (metabolic intermediate biosynthesis) in Saccharothrix texasensis.
